Amino sugar and nucleotide sugar metabolism - Cellulosilyticum lentocellum
KEGG pathway cle00520
Organism: Cellulosilyticum lentocellum (Prokaryotes > Bacteria > Clostridia > Cellulosilyticum)
The steps and any description are KEGG's general ones. This genome's genes are matched to them by orthology.
Class: Metabolism > Glycan biosynthesis and metabolism

UDP-MurNAc biosynthesis, Fru-6P => UDP-MurNAc (module M00995, complete in this genome)
1) D-Fructose 6-phosphate => D-Glucosamine 6-phosphate. L-Glutamine + D-Fructose 6-phosphate <=> L-Glutamate + D-Glucosamine 6-phosphate (R00768, EC 2.6.1.16). Catalysed by glutamine---fructose-6-phosphate transaminase (isomerizing): Clole_2038.
2) D-Glucosamine 6-phosphate <=> alpha-D-Glucosamine 1-phosphate. alpha-D-Glucosamine 1-phosphate <=> D-Glucosamine 6-phosphate (R02060, EC 5.4.2.10). Catalysed by phosphoglucosamine mutase: Clole_3355.
3) alpha-D-Glucosamine 1-phosphate => N-Acetyl-alpha-D-glucosamine 1-phosphate. Acetyl-CoA + alpha-D-Glucosamine 1-phosphate <=> CoA + N-Acetyl-alpha-D-glucosamine 1-phosphate (R05332, EC 2.3.1.157). Catalysed by bifunctional UDP-N-acetylglucosamine pyrophosphorylase / glucosamine-1-phosphate N-acetyltransferase: Clole_1100.
4) N-Acetyl-alpha-D-glucosamine 1-phosphate => UDP-N-acetyl-alpha-D-glucosamine. UTP + N-Acetyl-alpha-D-glucosamine 1-phosphate <=> Diphosphate + UDP-N-acetyl-alpha-D-glucosamine (R00416, EC 2.7.7.23). Catalysed by bifunctional UDP-N-acetylglucosamine pyrophosphorylase / glucosamine-1-phosphate N-acetyltransferase: Clole_1100.
5) UDP-N-acetyl-alpha-D-glucosamine => UDP-N-acetyl-3-(1-carboxyvinyl)-D-glucosamine. Phosphoenolpyruvate + UDP-N-acetyl-alpha-D-glucosamine <=> UDP-N-acetyl-3-(1-carboxyvinyl)-D-glucosamine + Orthophosphate (R00660, EC 2.5.1.7). Catalysed by UDP-N-acetylglucosamine 1-carboxyvinyltransferase: Clole_3771, Clole_2329.
6) UDP-N-acetyl-3-(1-carboxyvinyl)-D-glucosamine => UDP-N-acetylmuramate. UDP-N-acetylmuramate + NAD+ <=> UDP-N-acetyl-3-(1-carboxyvinyl)-D-glucosamine + NADH + H+ (R03191, EC 1.3.1.98). Catalysed by UDP-N-acetylmuramate dehydrogenase: Clole_2926. Alternatively: UDP-N-acetylmuramate + NADP+ <=> UDP-N-acetyl-3-(1-carboxyvinyl)-D-glucosamine + NADPH + H+ (R03192, EC 1.3.1.98). Catalysed by UDP-N-acetylmuramate dehydrogenase: Clole_2926.

UDP-Glc biosynthesis, Glc => UDP-Glc (module M00549, complete in this genome)
1) alpha-D-Glucose => alpha-D-Glucose 6-phosphate. ATP + alpha-D-Glucose <=> ADP + alpha-D-Glucose 6-phosphate (R01786, EC 2.7.1.2). Catalysed by glucokinase: Clole_1649.
2) alpha-D-Glucose 6-phosphate <=> D-Glucose 1-phosphate. D-Glucose 1-phosphate <=> alpha-D-Glucose 6-phosphate (R00959, EC 5.4.2.2). Catalysed by phosphoglucomutase: Clole_4133.
3) D-Glucose 1-phosphate <=> UDP-glucose. UTP + D-Glucose 1-phosphate <=> Diphosphate + UDP-glucose (R00289, EC 2.7.7.9). Catalysed by UTP--glucose-1-phosphate uridylyltransferase: Clole_3827.

UDP-Gal biosynthesis, Gal => UDP-Gal (module M00554, complete in this genome)
1) alpha-D-Galactose => alpha-D-Galactose 1-phosphate. ATP + alpha-D-Galactose <=> ADP + alpha-D-Galactose 1-phosphate (R01092, EC 2.7.1.6). Catalysed by galactokinase: Clole_2967.
2) alpha-D-Galactose 1-phosphate <=> UDP-alpha-D-galactose. UDP-glucose + alpha-D-Galactose 1-phosphate <=> D-Glucose 1-phosphate + UDP-alpha-D-galactose (R00955, EC 2.7.7.12). Catalysed by UDPglucose--hexose-1-phosphate uridylyltransferase: Clole_2969, Clole_2066.

GDP-Man biosynthesis, Fru-6P => GDP-Man (module M01000, partly present)
1) D-Fructose 6-phosphate <=> D-Mannose 6-phosphate. D-Mannose 6-phosphate <=> D-Fructose 6-phosphate (R00772, EC 5.3.1.8). Catalysed by mannose-6-phosphate isomerase: Clole_3360.
2) D-Mannose 6-phosphate <=> D-Mannose 1-phosphate. Reaction R01818. No gene is listed for this step.
3) D-Mannose 1-phosphate <=> GDP-mannose. GTP + D-Mannose 1-phosphate <=> Diphosphate + GDP-mannose (R00885, EC 2.7.7.13). Catalysed by mannose-1-phosphate guanylyltransferase: Clole_3817.

Further reactions
- UDP-glucose => UDP-glucuronate. UDP-glucose + H2O + 2 NAD+ <=> UDP-glucuronate + 2 NADH + 2 H+ (R00286, EC 1.1.1.22). Catalysed by UDPglucose 6-dehydrogenase: Clole_3792.
- UDP-glucose <=> UDP-alpha-D-galactose (R00291, EC 5.1.3.2). Catalysed by UDP-glucose 4-epimerase: Clole_2968, Clole_1711, Clole_1713.
- UDP-N-acetyl-alpha-D-glucosamine <=> UDP-N-acetyl-D-mannosamine (R00420, EC 5.1.3.14). Catalysed by UDP-N-acetylglucosamine 2-epimerase (non-hydrolysing): Clole_3629.
- N-Acetyl-D-glucosamine 6-phosphate => D-Glucosamine 6-phosphate. N-Acetyl-D-glucosamine 6-phosphate + H2O <=> D-Glucosamine 6-phosphate + Acetate (R02059, EC 3.5.1.25). Catalysed by N-acetylglucosamine-6-phosphate deacetylase: Clole_3268.
- Chitobiose => N-Acetyl-D-glucosamine. Chitobiose + H2O <=> 2 N-Acetyl-D-glucosamine (R00022, EC 3.2.1.52). Catalysed by beta-N-acetylhexosaminidase: Clole_2843.
- Chitobiose => N-Acetyl-D-glucosamine + N-Acetyl-alpha-D-glucosamine 1-phosphate. Chitobiose + Orthophosphate <=> N-Acetyl-D-glucosamine + N-Acetyl-alpha-D-glucosamine 1-phosphate (R09942, EC 2.4.1.280). Catalysed by N,N'-diacetylchitobiose phosphorylase: Clole_3233.
- alpha-D-Glucose 6-phosphate <=> beta-D-Fructose 6-phosphate (R02740, EC 5.3.1.9). Catalysed by glucose-6-phosphate isomerase: Clole_1062.
- alpha-D-Glucose 6-phosphate <=> D-Fructose 6-phosphate (R13199, EC 5.3.1.9). Catalysed by glucose-6-phosphate isomerase: Clole_1062.
- D-Glucose 1-phosphate <=> ADP-glucose. ATP + D-Glucose 1-phosphate <=> Diphosphate + ADP-glucose (R00948, EC 2.7.7.27). Catalysed by glucose-1-phosphate adenylyltransferase: Clole_1097, Clole_1098.
- D-Glucose 1-phosphate <=> CDP-glucose. CTP + D-Glucose 1-phosphate <=> Diphosphate + CDP-glucose (R00956, EC 2.7.7.33). Catalysed by glucose-1-phosphate cytidylyltransferase: Clole_1706.
- 1,4-beta-D-Xylan => D-Xylose. D-Xylose + 1,4-beta-D-Xylan <=> 1,4-beta-D-Xylan + H2O (R01433, EC 3.2.1.37). Catalysed by xylan 1,4-beta-xylosidase: Clole_0528.
- Arabinan => L-Arabinose. Arabinan + H2O <=> Arabinan + L-Arabinose (R01762, EC 3.2.1.55). Catalysed by alpha-L-arabinofuranosidase: Clole_0555; arabinoxylan arabinofuranohydrolase: Clole_3947.
- D-Fructose => D-Fructose 6-phosphate. ATP + D-Fructose <=> ADP + D-Fructose 6-phosphate (R00760, EC 2.7.1.4). Catalysed by fructokinase: Clole_0213, Clole_3356.
- D-Glucose => alpha-D-Glucose 6-phosphate. Protein N(pi)-phospho-L-histidine + D-Glucose <=> Protein histidine + alpha-D-Glucose 6-phosphate (R02738, EC 2.7.1.199). Catalysed by glucose PTS system EIICBA or EIICB component: Clole_0311, Clole_1200.

Other genes on the map
- Clole_3571: UDP-N-acetyl-D-glucosamine 2-epimerase, UDP-hydrolysing [K18429; EC 3.2.1.184]
- Clole_3572: N-acetylneuraminate synthase [K18430; EC 2.5.1.101]
- Clole_3570: N-acylneuraminate cytidylyltransferase [K18431; EC 2.7.7.82]
- Clole_3816: GDP-mannose 4,6-dehydratase [K01711; EC 4.2.1.47]
- Clole_3815: GDP-mannose 4,6-dehydratase [K15856; EC 1.1.1.281]
- Clole_3813: Glutamine--scyllo-inositol transaminase [K13010; EC 2.6.1.102]
- Clole_3584: DegT/DnrJ/EryC1/StrS aminotransferase [K13010; EC 2.6.1.102]
- Clole_1707: CDP-glucose 4,6-dehydratase [K01709; EC 4.2.1.45]
- Clole_1705: DegT/DnrJ/EryC1/StrS aminotransferase [K12452; EC 1.17.1.1]

Modules complete in this genome
- UDP-Glc biosynthesis, Glc => UDP-Glc (M00549)
- UDP-Gal biosynthesis, Gal => UDP-Gal (M00554)
- UDP-GlcNAc biosynthesis, prokaryotes, Fru-6P => UDP-GlcNAc (M00909)
- UDP-MurNAc biosynthesis, Fru-6P => UDP-MurNAc (M00995)
